One subsystem of EMBL GEMs Williamsia muralis NBRC 105860, a genome-scale metabolic model of Williamsia muralis NBRC 105860: 9 reactions and 11 genes.
The model file names no subsystems; reactions are grouped by the subsystem or pathway that their identifiers have in BiGG, VMH, KEGG or MetaCyc, so a group may be only a fragment of its pathway.

reaction | equation | compartment | EC | gene rule | PMID
D-serine dehydrogenase | NADP+ + D-Serine ⇌ 2-Aminomalonate semialdehyde + H+ + NADPH | cytosol | - | WP_062795268.1 | -
L-serine dehydrogenase | NADP+ + L-Serine ⇌ 2-Aminomalonate semialdehyde + H+ + NADPH | cytosol | 1.1.1.276 | WP_062795268.1 | -
Glycerate kinase | ATP + (R)-Glycerate → D-Glycerate 2-phosphate + ADP + H+ | cytosol | 2.7.1.31 | WP_062795972.1 | -
Phosphoglycerate dehydrogenase | 3-Phospho-D-glycerate + NAD+ → 3-Phosphohydroxypyruvate + H+ + NADH | cytosol | 1.1.1.95 | WP_023963804.1 or WP_062799919.1 or WP_062800847.1 | -
Phosphoserine transaminase | 3-Phosphohydroxypyruvate + L-Glutamate → 2-Oxoglutarate + O-Phospho-L-serine | cytosol | 2.6.1.52 | WP_062795470.1 | -
Phosphoserine phosphatase (L-serine) | H2O + O-Phospho-L-serine → Phosphate + L-Serine | cytosol | 3.1.3.3 | WP_062797284.1 or WP_062801148.1 | -
Glycine hydroxymethyltransferase, reversible | L-Serine + 5,6,7,8-Tetrahydrofolate ⇌ Glycine + H2O + 5,10-Methylenetetrahydrofolate | cytosol | 2.1.2.1 | WP_062799935.1 | -
L-serine deaminase | L-Serine → Ammonium + Pyruvate | cytosol | 4.3.1.19 | WP_062799908.1 | -
L-threonine dehydrogenase | NAD+ + L-Threonine → L-2-Amino-3-oxobutanoate + H+ + NADH | cytosol | 1.1.1.103 | WP_062797314.1 | -

Genes: WP_062795268.1, WP_062799935.1, WP_062795972.1, WP_023963804.1, WP_062799919.1, WP_062800847.1, WP_062795470.1, WP_062797284.1, WP_062801148.1, WP_062799908.1, WP_062797314.1

Subsystem: Glycine and Serine Metabolism